Organism: Sesamum indicum
Source: PlantRegMap
Method: promoter scan with the factor's binding motif, no further support

Genes with the motif in their promoter (530):
LOC105178868, LOC105166595, LOC105164067, LOC105157195, LOC105163243, LOC105160243, LOC105165914, LOC105172574, LOC105156633, LOC105169008, LOC105159750, LOC105158628, LOC105170507, LOC105169630, LOC105171450, LOC105156609, LOC105164803, LOC105172797, LOC105174737, LOC105163845, LOC105178058, LOC105156884, LOC105168737, LOC105159186, LOC105167458,
TRNAS-GCU, LOC105175804, TRNAE-UUC, LOC105176853, LOC105168340, LOC105174782, LOC105169319, LOC105156372, LOC105178772, LOC105170414, LOC105177704, LOC105171349, LOC105155255, LOC105158629, LOC105177319, LOC105162301, LOC105173856, LOC105174204, LOC105179137, LOC105164517, LOC105160540, LOC105178088, TRNAW-CCA, LOC105163011, LOC105161718,
LOC105172296, LOC105168137, LOC105168938, LOC105162573, LOC105173693, LOC105167970, LOC105169905, LOC105176006, LOC105164603, LOC105177744, LOC105159513, LOC105167543, LOC105169030, LOC105161652, LOC105175940, LOC105175861, LOC105168856, LOC105157509, LOC105175467, LOC105158962, LOC105159642, LOC105175201, LOC105173466, LOC105166972, LOC105159825,
LOC105164995, LOC105179112, LOC105165415, LOC105176578, LOC105169943, LOC105179099, LOC105156718, LOC105158314, LOC105171880, LOC105165453, LOC105177214, LOC105174708, LOC105162880, LOC105162835, LOC105161543, LOC105155552, LOC105166776, LOC105172472, LOC105169591, LOC105159428, LOC105165082, LOC105160476, LOC105172452, LOC105173622, LOC105173311,
TRNAV-AAC, LOC105168448, LOC105176375, LOC105177971, LOC105180176, LOC105173605, LOC105156626, LOC105178521, LOC105180250, LOC105166294, LOC105166342, LOC105177678, LOC105178976, LOC105172632, LOC105173372, LOC105155729, LOC105172622, LOC105173373, LOC105179601, LOC105158269, LOC105167725, LOC105162350, LOC105164073, LOC105165488, LOC105179704,
LOC105168282, LOC105173101, LOC105159317, LOC105168393, LOC105176710, LOC105177481, LOC105170340, LOC105174964, LOC105173420, LOC105162635, LOC105168720, LOC105166298, LOC105176271, LOC105161972, LOC105178498, LOC105166755, LOC105173231, LOC105178906, LOC105165409, LOC105170651, LOC105165536, LOC105167013, LOC105176957, LOC105178262, LOC105163844,
LOC105160443, LOC105179563, LOC105163312, LOC105177385, LOC105173659, LOC105175855, LOC105164852, LOC105158900, LOC105157933, LOC105165016, LOC105176857, LOC105163961, LOC105158468, LOC105158074, TRNAR-CCG, LOC105176793, LOC105165120, LOC105178714, LOC105167114, LOC105180193, LOC105167823, LOC105168308, LOC105169311, LOC105158950, LOC105162453,
LOC105178799, LOC105174525, LOC105162916, LOC105165310, LOC105155744, LOC105159149, LOC105175113, LOC105175187, LOC105169760, LOC105177844, LOC105179284, LOC105166494, LOC105169345, LOC105160944, LOC105172720, LOC105173960, LOC105169090, LOC105164903, LOC105176732, LOC105173003, LOC105156207, LOC105176447, LOC105166574, LOC105170518, LOC105163611,
LOC105167461, LOC105168103, LOC105178448, LOC105159514, LOC105168092, LOC105169088, LOC105159711, LOC105165208, LOC105160729, LOC105165937, LOC105158609, LOC105156155, LOC105177918, LOC105177584, LOC105170495, LOC105160470, LOC105164141, LOC105170348, LOC105161246, LOC105161625, LOC105166781, LOC105166344, LOC105165966, LOC105171353, LOC105168786,
LOC105156894, LOC105177178, LOC105155703, LOC105166763, LOC105159179, LOC105165595, LOC105166090, LOC105171703, LOC105161670, LOC105169831, LOC105173136, LOC105166824, LOC105170528, LOC105176038, LOC105170572, LOC105157682, LOC105156128, LOC105165816, TRNAP-UGG, LOC105159727, LOC105177888, LOC105160468, TRNAG-GCC, LOC105158011, LOC105167357,
LOC105158409, LOC105171785, LOC105177781, LOC105167592, LOC105171401, LOC105168840, LOC105178467, LOC105168851, LOC105156089, LOC105169241, LOC105170623, LOC105160365, LOC105177384, LOC105164622, LOC105160551, LOC105163093, LOC105157647, LOC105165459, LOC105179656, LOC105167071, LOC105156112, LOC105163311, LOC105163131, LOC105158886, LOC105160078,
LOC105176717, LOC105179157, LOC105168114, LOC105178724, LOC105178424, LOC105155550, LOC105164246, LOC105178441, LOC105164069, TRNAR-ACG, LOC105166459, LOC105162922, LOC105160435, LOC105169114, LOC105165744, LOC105161969, LOC105159357, LOC105180287, LOC105155914, LOC105174957, LOC105176997, LOC105156950, LOC105161299, LOC105173284, LOC105178708,
LOC105167904, LOC105179975, LOC105156614, LOC105171958, LOC105157436, LOC105157881, LOC105165461, LOC105166343, LOC105160071, LOC105177969, LOC105171289, LOC105163137, LOC105164645, LOC105178289, LOC105164842, LOC105172461, LOC105162127, LOC105168544, LOC105157343, LOC105173600, LOC105174706, LOC105163534, LOC105176071, LOC105159892, LOC105161371,
LOC105164559, LOC105157116, LOC105158635, LOC105170808, LOC105178170, LOC105172525, LOC105175993, LOC105176358, LOC105161858, LOC105156578, LOC105173900, LOC105162050, LOC105157830, LOC105172013, LOC105158978, LOC105166001, LOC105156925, LOC105163411, LOC105164287, LOC105172206, LOC105172738, LOC105163073, LOC105165116, LOC105172177, LOC105167453,
LOC105168217, LOC105170636, LOC105161741, LOC105163953, LOC105165652, LOC105155405, LOC105156990, LOC105163480, LOC105168883, LOC105157994, LOC105157304, LOC105170450, LOC105161790, LOC105174805, LOC105177707, LOC105174097, LOC105160396, LOC105173482, LOC105167973, LOC105156254, LOC105179711, LOC105166834, LOC105172755, LOC105173953, LOC105170151,
LOC105171628, LOC105175508, LOC105171750, LOC105173191, LOC105159804, LOC105168107, LOC105163864, LOC105168072, LOC105174703, LOC105155844, LOC105160659, LOC105172418, LOC105175260, LOC105173261, LOC105177731, LOC105158027, LOC105179657, LOC105173493, LOC105166700, LOC105165603, LOC105159644, LOC105166100, LOC105176652, LOC105173110, LOC105171316,
LOC105160331, LOC105174789, LOC105159094, LOC105158539, LOC105177302, LOC105174935, LOC105163070, LOC105164298, LOC105160412, LOC105179003, LOC105162945, LOC105176692, LOC105163304, LOC105180092, LOC105163451, LOC105158215, LOC105159198, LOC105160525, TRNAS-AGA, LOC105163941, LOC105160692, LOC105170635, LOC105156149, LOC105163981, LOC105162157,
LOC105174356, LOC105157981, LOC105164502, LOC105178380, LOC105174119, LOC105163618, LOC105163607, LOC105160691, LOC105161140, LOC105160661, LOC105163957, LOC105163037, LOC105171258, LOC105179698, LOC105168334, LOC105164675, LOC105161379, LOC105164957, LOC105178869, LOC105177432, LOC105170153, LOC105156160, LOC105166897, LOC105160792, LOC105179214,
LOC105164493, LOC105173844, LOC105178377, LOC105165629, LOC105164265, LOC105160962, LOC105178621, LOC105166386, LOC105162087, LOC105167299, LOC105170979, LOC105177382, LOC105174450, LOC105172416, LOC105178384, LOC105179989, LOC105171149, LOC105166118, LOC105171503, LOC105168046, LOC105178090, LOC105168848, LOC105162919, LOC105162473, LOC105159919,
LOC105170109, LOC105160486, LOC105155846, LOC105159003, LOC105171106, LOC105162062, LOC105166456, LOC105166291, LOC105157554, LOC105160732, LOC105167121, TRNAK-CUU, LOC105171453, LOC105168841, LOC105165658, LOC105156540, LOC105156560, LOC105173744, LOC105178760, LOC105179408, LOC105159820, LOC105155521, LOC105174325, LOC105174147, LOC105179240,
LOC105173846, LOC105174900, LOC105173720, LOC105170452, LOC105157310, LOC105155983, LOC105164540, LOC105177078, LOC105156481, LOC105166606, LOC105164300, LOC105175101, LOC105161344, LOC105159074, LOC105163812, LOC105160042, LOC105168946, LOC105161671, LOC105177128, LOC105179688, LOC105170039, LOC105173223, LOC105162855, LOC105169398, LOC105158713,
LOC105174440, LOC105160253, LOC105166349, TRNAN-GUU, LOC105158549

Regulon: LOC105173203 targets
Product: agamous-like MADS-box protein MADS3
